5-phospho-alpha-D-ribose 1-diphosphate biosynthesis in Gynuella sunshinyii YC6258

Class: Metabolic intermediate biosynthesis. Proteins placed by automatic annotation (unreviewed entries).

Sub-pathway: 5-phospho-alpha-D-ribose 1-diphosphate from D-ribose 5-phosphate (route I)
Step 1 of 1: ribose-phosphate diphosphokinase (EC 2.7.6.1). Genes: prs (YC6258_04379, A0A0C5VQ74)
  D-ribose 5-phosphate + ATP = 5-phospho-alpha-D-ribose 1-diphosphate + AMP + H(+) [RHEA:15609]

Not placed at a step:
Member: phosphopentomutase (EC 5.4.2.7). Genes: deoB (YC6258_01003, A0A0C5VI66)
  alpha-D-ribose 1-phosphate = D-ribose 5-phosphate [RHEA:18793]
  2-deoxy-alpha-D-ribose 1-phosphate = 2-deoxy-D-ribose 5-phosphate [RHEA:27658]
